AGORA2 Bifidobacterium pseudocatenulatum ERR1204070: Plant polysaccharide degradation
Organism: Bifidobacterium pseudocatenulatum ERR1204070
10 reactions and 8 genes.

- Arabinotriose + 2 H2O -> 3 L-arabinose in the extracellular space. arabinotriose arabinosidase (EC 3.2.1.55), encoded by ERR1204070.contigs.RAST.CDS.29 or ERR1204070.contigs.RAST.CDS.185.
- Arabinoxylan + 53 H2O -> 18 L-arabinose + 3 D-Galactose + 3 D-glucose + 30 aldehydo-D-xylose in the extracellular space. Arabinoxylan degradation, gut microbiota specific, no gene assigned.
- 2 H2O + Kestose (2 fru, 1 glc inulin-type fructo-oligosaccharide) -> 2 D-Fructose + D-glucose in the extracellular space. Beta-2-1 fructan degradation, extracellular (EC 3.2.1.65), no gene assigned.
- 4 H2O + Kestopentaose (4 fru, 1 glc inulin-type fructo-oligosaccharide) -> 4 D-Fructose + D-glucose in the extracellular space. Beta-2-1 fructan degradation, extracellular (EC 3.2.1.65), no gene assigned.
- 3 H2O + Kestotetraose (3 fru, 1 glc inulin-type fructo-oligosaccharide) -> 3 D-Fructose + D-glucose in the extracellular space. Beta-2-1 fructan degradation, extracellular (EC 3.2.1.65), no gene assigned.
- H2O + Stachyose <-> D-Galactose + Raffinose in the cytosol. a-galactosidase (stachyose) (EC 3.2.1.22), encoded by ERR1204070.contigs.RAST.CDS.1123 or ERR1204070.contigs.RAST.CDS.17 or ERR1204070.contigs.RAST.CDS.32.
- H2O + Raffinose -> D-Galactose + Sucrose in the cytosol. Raffinose galactohydrolase (EC 3.2.1.22), encoded by ERR1204070.contigs.RAST.CDS.17 or ERR1204070.contigs.RAST.CDS.32 or ERR1204070.contigs.RAST.CDS.1123.
- H2O + Sucrose -> D-Fructose + D-glucose in the cytosol. sucrose hydrolyzing enzyme (EC 3.2.1.26), encoded by ERR1204070.contigs.RAST.CDS.129 or ERR1204070.contigs.RAST.CDS.12.
- H2O + Raffinose -> D-Fructose + Melibiose in the cytosol. raffinose hydrolyzing enzyme (EC 3.2.1.26), encoded by ERR1204070.contigs.RAST.CDS.1326.
- H2O + Melibiose -> D-Galactose + D-glucose in the cytosol. a-galactosidase (melibiose) (EC 3.2.1.22), encoded by ERR1204070.contigs.RAST.CDS.1123 or ERR1204070.contigs.RAST.CDS.32 or ERR1204070.contigs.RAST.CDS.17.

Genes: ERR1204070.contigs.RAST.CDS.29, ERR1204070.contigs.RAST.CDS.185, ERR1204070.contigs.RAST.CDS.1123, ERR1204070.contigs.RAST.CDS.32, ERR1204070.contigs.RAST.CDS.17, ERR1204070.contigs.RAST.CDS.1326, ERR1204070.contigs.RAST.CDS.129, ERR1204070.contigs.RAST.CDS.12